A KEGG organism pathway
Organism: Coregonus clupeaformis (lake whitefish) (Eukaryotes > Animals > Fishes > other Teleostei)
Derived from the reference map by orthology, which does not show that the pathway is active here.

Interactions and regulation (reference wiring, genes placed by orthology)
  Key: -> activation, -| inhibition, => induced expression, =| repressed expression, --- binding, -+- dissociation, ..> indirect effect, -/- lost interaction, ... state change.
  atm phosphorylates 121557107 [BRCA1]
  121557107 [BRCA1] --- brip1; bard1; 121582203 [FAM175A]
  121557107 [BRCA1] is linked to brca2 and sem1/121572084 [SHFM1] (relation type not given)
  brca2 --- sem1/121572084 [SHFM1]
  rad50 --- mre11a
  rad50 is linked to 121543887 [NBN] (relation type not given)
  babam1 --- babam2/121539656 [BRE]; brcc3/121579468 [BRCC3]; 121582203 [FAM175A]
  sycp3/121578121 [SYCP3] -| brca2

Genes
  121553457: polyribonucleotide nucleotidyltransferase 1, mitochondrial [K00962; EC 2.7.7.8]
  121571705: polyribonucleotide nucleotidyltransferase 1, mitochondrial-like [K00962; EC 2.7.7.8]
  121553483: cyclin-dependent kinase 1 [K02087; EC 2.7.11.22, 2.7.11.23]
  121571539: cyclin-dependent kinase 1 [K02087; EC 2.7.11.22, 2.7.11.23]
  121575150: cyclin-dependent kinase 2 isoform X1 [K02206; EC 2.7.11.22]
  cdk2 (121577830): cyclin-dependent kinase 2 [K02206; EC 2.7.11.22]
  121551056: DNA replication licensing factor MCM5 [K02209; EC 5.6.2.3]
  121568972: DNA replication licensing factor MCM5 [K02209; EC 5.6.2.3]
  121534724: DNA replication licensing factor MCM7 [K02210; EC 5.6.2.3]
  121541195: DNA replication licensing factor MCM7 [K02210; EC 5.6.2.3]
  121535342: DNA replication licensing factor MCM4 [K02212; EC 5.6.2.3]
  121581029: DNA replication licensing factor MCM4 [K02212; EC 5.6.2.3]
  121557942: serine/threonine-protein kinase Chk1 isoform X1 [K02216; EC 2.7.11.1]
  123484461: LOW QUALITY PROTEIN: serine/threonine-protein kinase Chk1-like [K02216; EC 2.7.11.1]
  pold2 (121581865): DNA polymerase delta subunit 2 [K02328]
  121574724: DNA replication licensing factor MCM2 [K02540; EC 5.6.2.3]
  mcm2 (121577935): DNA replication licensing factor MCM2 [K02540; EC 5.6.2.3]
  mcm3l (121533892): MCM3 minichromosome maintenance deficient 3 (S. cerevisiae), like [K02541; EC 5.6.2.3]
  mcm3 (121548586): DNA replication licensing factor MCM3 [K02541; EC 5.6.2.3]
  mcm6l (121534634): MCM6 minichromosome maintenance deficient 6, like [K02542; EC 5.6.2.3]
  121535653: DNA replication licensing factor MCM6 [K02542; EC 5.6.2.3]
  121581145: DNA replication licensing factor MCM6 [K02542; EC 5.6.2.3]
  121573420: cell cycle checkpoint protein [K02830; EC 3.1.11.2]
  top3a (121583080): DNA topoisomerase III [K03165; EC 5.6.2.1]
  top3b (121584461): DNA topoisomerase III [K03165; EC 5.6.2.1]
  121579531: DNA polymerase delta subunit 3-like isoform X1 [K03504]
  pold4 (121535789): DNA polymerase delta subunit 4 [K03505]
  121554328: tumor protein p53 [K04451]
  121571135: tumor protein p53 [K04451]
  tp53 (121579683): cellular tumor antigen p53 [K04451]
  121548852: DNA repair protein RAD51 homolog 1 [K04482]
  121552281: DNA repair protein RAD51 homolog A [K04482]
  atm (121568015): serine-protein kinase ATM isoform X2 [K04728; EC 2.7.11.1]
  atr (121587440): serine/threonine-protein kinase ATR isoform X1 [K06640; EC 2.7.11.1]
  121550187: serine/threonine-protein kinase Chk2 isoform X1 [K06641; EC 2.7.11.1]
  121584512: serine/threonine-protein kinase Chk2-like [K06641; EC 2.7.11.1]
  rad17 (121530984): cell cycle checkpoint protein [K06662]
  mlh1 (121553179): DNA mismatch repair protein MLH1 [K08734]
  msh6 (121547675): DNA mismatch repair protein MSH6 [K08737]
  brca2 (121567292): breast cancer 2 susceptibility protein [K08775]
  mus81 (121554489): crossover junction endonuclease MUS81 [K08991; EC 3.1.22.-]
  slx4 (121553829): structure-specific endonuclease subunit SLX4 (BTB/POZ domain-containing protein 12) [K10484]
  121532253: ubiquitin-conjugating enzyme E2 N [K10580; EC 2.3.2.23]
  121543474: ubiquitin-conjugating enzyme E2 N [K10580; EC 2.3.2.23]
  121543619: ubiquitin-conjugating enzyme E2 N [K10580; EC 2.3.2.23]
  121576998: ubiquitin-conjugating enzyme E2 N [K10580; EC 2.3.2.23]
  123489621: ubiquitin-conjugating enzyme E2 N [K10580; EC 2.3.2.23]
  121557107: breast cancer type 1 susceptibility protein [K10605; EC 2.3.2.27]
  bard1 (121554993): BRCA1-associated RING domain protein 1 isoform X1 [K10683]
  recql4 (121571828): ATP-dependent DNA helicase Q4 [K10730; EC 5.6.2.4]
  121586768: ATP-dependent DNA helicase Q4 [K10730; EC 5.6.2.4]
  dna2 (121575395): DNA replication ATP-dependent helicase/nuclease Dna2 [K10742; EC 5.6.2.3, 3.1.-.-]
  exo1 (121553212): exonuclease 1 [K10746; EC 3.1.-.-]
  121535440: DNA ligase 1 [K10747; EC 6.5.1.1, 6.5.1.6, 6.5.1.7]
  lig1 (121581379): DNA ligase 1 [K10747; EC 6.5.1.1, 6.5.1.6, 6.5.1.7]
  mre11a (121566922): double-strand break repair protein MRE11 [K10865]
  rad50 (121574041): DNA repair protein RAD50 [K10866; EC 3.6.-.-]
  121543887: nibrin-like isoform X1 [K10867]
  rad51b (121552374): RAD51-like protein 1 [K10869]
  121579385: RAD51-like protein 2 [K10870]
  rad51d (121579269): RAD51-like protein 3 [K10871]
  rad52 (121576385): DNA repair and recombination protein RAD52 [K10873]
  rad54l (121533903): DNA repair and recombination protein RAD54 and RAD54-like protein [K10875; EC 5.6.2.-]
  121549515: DNA-repair protein XRCC2 [K10879]
  xrcc3 (121552733): DNA-repair protein XRCC3 [K10880]
  121572084: 26S proteasome complex subunit SEM1 [K10881]
  sem1 (121585867): 26S proteasome complex subunit SEM1 [K10881]
  fancm (121545137): fanconi anemia group M protein [K10896]
  wrn (121581985): werner syndrome ATP-dependent helicase [K10900; EC 5.6.2.4]
  blm (121531922): bloom syndrome protein [K10901; EC 5.6.2.4]
  121585150: ATP-dependent DNA helicase Q5 [K10902; EC 5.6.2.4]
  121549618: HUS1 checkpoint protein [K10903]
  hus1 (121569217): HUS1 checkpoint protein [K10903]
  121577877: ATR interacting protein [K10905]
  rmi1 (121584540): RecQ-mediated genome instability protein 1 [K10990]
  121535735: cell cycle checkpoint control protein RAD9A [K10994; EC 3.1.11.2]
  rad9a (121542334): cell cycle checkpoint control protein RAD9A [K10994; EC 3.1.11.2]
  123484208: histone H2A-like [K11251]
  123488600: histone H2A [K11251]
  123489734: histone H2A-like [K11251]
  123490062: histone H2A [K11251]
  121542020: sister chromatid cohesion protein PDS5 [K11267]
  pds5a (121560114): LOW QUALITY PROTEIN: sister chromatid cohesion protein PDS5 homolog A [K11267]
  pds5b (121561847): sister chromatid cohesion protein PDS5 homolog B isoform X1 [K11267]
  123481292: sister chromatid cohesion protein PDS5 [K11267]
  121547213: histone H1.0-B-like [K11275]
  121558481: histone H1-like [K11275]
  121559654: histone H1-like [K11275]
  121561699: histone H1-like [K11275]
  121562313: histone H1-like [K11275]
  121563466: histone H1-like [K11275]
  121563471: histone H1-like [K11275]
  121564148: histone H1-like [K11275]
  121564151: histone H1-like [K11275]
  121564168: histone H1-like [K11275]
  121567456: histone H1.0-B [K11275]
  123484625: histone H1-like [K11275]
  123485242: histone H1-like [K11275]
  123486407: histone H1-like [K11275]
  123486931: histone H1 [K11275]
  123486932: histone H1 [K11275]
  123488880: histone H1-like [K11275]
  123490941: histone H1-like [K11275]
  brcc3 (121541811): lys-63-specific deubiquitinase BRCC36 [K11864; EC 3.4.19.-]
  121579468: lys-63-specific deubiquitinase BRCC36 [K11864; EC 3.4.19.-]
  121539656: BRCA1-A complex subunit BRE [K12173]
  babam2 (121545181): BRCA1-A complex subunit BRE [K12173]
  slx1b (121554272): structure-specific endonuclease subunit SLX1 [K15078; EC 3.6.1.-]
  pif1 (121580747): ATP-dependent DNA helicase PIF1 [K15255; EC 5.6.2.3]
  gen1 (121548792): holliday junction resolvase GEN1/YEN1 [K15338; EC 3.1.-.-]
  brip1 (121566706): fanconi anemia group J protein [K15362; EC 5.6.2.3]
  pias4a (121533525): E3 SUMO-protein ligase PIAS4-A isoform X1 [K16065; EC 2.3.2.27]
  pias4b (121535509): E3 SUMO-protein ligase PIAS4b isoform X1 [K16065; EC 2.3.2.27]
  121540360: E3 SUMO-protein ligase PIAS4 [K16065; EC 2.3.2.27]
  sycp3 (121531426): synaptonemal complex protein 3 [K19528]
  121578121: synaptonemal complex protein 3 isoform X1 [K19528]
  121582203: BRCA1-A complex subunit Abraxas 1 isoform X1 [K20774]
  babam1 (121532854): BRISC and BRCA1-A complex member 1 [K20776]
  tp53bp1 (121583000): TP53-binding protein 1 isoform X1 [K20915]
  121585427: E3 SUMO-protein ligase NSE2-like [K22756; EC 2.3.2.-]
  121553493: fidgetin-like protein 1 [K22766; EC 5.6.2.-]
  fignl1 (121569055): fidgetin-like protein 1 [K22766; EC 5.6.2.-]
  121541645: structural maintenance of chromosomes protein 5-like isoform X1 [K22803]
  smc6 (121544250): structural maintenance of chromosomes protein 6 [K22804]
  smc6 (121548793): structural maintenance of chromosomes protein 6 [K22804]
  spidr (121581028): DNA repair-scaffolding protein [K22806]
  nsmce1 (121550745): non-structural maintenance of chromosomes element 1 [K22817; EC 2.3.2.27]
  ndnl2 (121546604): non-structural maintenance of chromosomes element 3 [K22823]
  nsmce4a (121579331): non-structural maintenance of chromosomes element 4 [K22825]

This pathway is Homologous recombination - Coregonus clupeaformis (lake whitefish).
KEGG pathway cclu03440
Class: Genetic Information Processing > Replication and repair
